L-methionine biosynthesis via salvage pathway in Halobacillus litoralis

Class: Amino-acid biosynthesis. Proteins placed by automatic annotation (unreviewed entries).

Sub-pathway: S-methyl-5-thio-alpha-D-ribose 1-phosphate from S-methyl-5'-thioadenosine (hydrolase route)
Step 1 of 2: adenosylhomocysteine nucleosidase (EC 3.2.2.9); methylthioadenosine nucleosidase (EC 3.2.2.16). Genes: mtnN (GLV98_00165, A0A845DXB9)
  S-methyl-5'-thioadenosine + H2O = 5-(methylsulfanyl)-D-ribose + adenine [RHEA:13617]
  S-adenosyl-L-homocysteine + H2O = S-(5-deoxy-D-ribos-5-yl)-L-homocysteine + adenine [RHEA:17805]
  5'-deoxyadenosine + H2O = 5-deoxy-D-ribose + adenine [RHEA:29859]
Step 1 of 2: adenosylhomocysteine nucleosidase (EC 3.2.2.9); methylthioadenosine nucleosidase (EC 3.2.2.16). Genes: mtnN (HLI_18780, A0A410MHE3)
  S-methyl-5'-thioadenosine + H2O = 5-(methylsulfanyl)-D-ribose + adenine [RHEA:13617]
  5'-deoxyadenosine + H2O = 5-deoxy-D-ribose + adenine [RHEA:29859]
  S-adenosyl-L-homocysteine + H2O = S-(5-deoxy-D-ribos-5-yl)-L-homocysteine + adenine [RHEA:17805]

Sub-pathway: L-methionine from S-methyl-5-thio-alpha-D-ribose 1-phosphate
Step 1 of 6: S-methyl-5-thioribose-1-phosphate isomerase (EC 5.3.1.23). Genes: mtnA (HLI_08155, A0A410MBZ7), mtnA (GLV98_02165, A0A845DY40)
  5-(methylsulfanyl)-alpha-D-ribose 1-phosphate = 5-(methylsulfanyl)-D-ribulose 1-phosphate [RHEA:19989]
